One subsystem of EMBL GEMs Hyphomonas neptunium ATCC 15444, a genome-scale metabolic model of Hyphomonas neptunium ATCC 15444: 129 reactions and 49 genes.
The model file names no subsystems; reactions are grouped by the subsystem or pathway that their identifiers have in BiGG, VMH, KEGG or MetaCyc, so a group may be only a fragment of its pathway.

1. 3-oxoacyl-[acyl-carrier-protein] reductase (n-C4:0), EC 1.1.1.100
   Acetoacetyl-ACP + H+ + Nicotinamide adenine dinucleotide phosphate - reduced ⇌ (3R)-3-Hydroxyacyl-[acyl-carrier protein] + Nicotinamide adenine dinucleotide phosphate  (cytosol)
   Genes: WP_011645861.1 or WP_011646115.1 or WP_011646958.1 or WP_011647073.1 or WP_011647153.1 or WP_011647759.1

2. 3-hydroxyacyl-[acyl-carrier-protein] dehydratase (n-C4:0), EC 4.2.1.58
   (3R)-3-Hydroxyacyl-[acyl-carrier protein] → But-2-enoyl-[acyl-carrier protein] + H2O  (cytosol)
   Genes: WP_011648403.1

3. Enoyl-[acyl-carrier-protein] reductase (NADH) (n-C4:0), EC 2.3.1.-
   But-2-enoyl-[acyl-carrier protein] + H+ + Nicotinamide adenine dinucleotide - reduced → Butyryl-ACP (n-C4:0ACP) + Nicotinamide adenine dinucleotide  (cytosol)
   Genes: WP_011648255.1 or WP_011648404.1

4. 3-oxoacyl-[acyl-carrier-protein] synthase (n-C6:0), EC 2.3.1.86
   Butyryl-ACP (n-C4:0ACP) + H+ + Malonyl-[acyl-carrier protein] → 3-Oxohexanoyl-[acyl-carrier protein] + Acyl carrier protein + CO2  (cytosol)
   Genes: WP_011646181.1 or WP_011647151.1 or WP_011647373.1

5. 3-oxoacyl-[acyl-carrier-protein] reductase (n-C6:0), EC 2.3.1.86
   3-Oxohexanoyl-[acyl-carrier protein] + H+ + Nicotinamide adenine dinucleotide phosphate - reduced ⇌ (R)-3-Hydroxyhexanoyl-[acyl-carrier protein] + Nicotinamide adenine dinucleotide phosphate  (cytosol)
   Genes: WP_011645861.1 or WP_011646115.1 or WP_011646958.1 or WP_011647073.1 or WP_011647153.1 or WP_011647759.1

6. 3-hydroxyacyl-[acyl-carrier-protein] dehydratase (n-C6:0), EC 4.2.1.59
   (R)-3-Hydroxyhexanoyl-[acyl-carrier protein] → H2O + Trans-Hex-2-enoyl-[acyl-carrier protein]  (cytosol)
   Genes: WP_011648403.1

7. Enoyl-[acyl-carrier-protein] reductase (NADH) (n-C6:0), EC 2.3.1.-
   H+ + Nicotinamide adenine dinucleotide - reduced + Trans-Hex-2-enoyl-[acyl-carrier protein] → Hexanoyl-ACP (n-C6:0ACP) + Nicotinamide adenine dinucleotide  (cytosol)
   Genes: WP_011648255.1 or WP_011648404.1

8. 3-oxoacyl-[acyl-carrier-protein] synthase (n-C8:0), EC 2.3.1.86
   H+ + Hexanoyl-ACP (n-C6:0ACP) + Malonyl-[acyl-carrier protein] → 3-Oxooctanoyl-[acyl-carrier protein] + Acyl carrier protein + CO2  (cytosol)
   Genes: WP_011646181.1 or WP_011647151.1 or WP_011647373.1

9. 3-oxoacyl-[acyl-carrier-protein] reductase (n-C8:0), EC 2.3.1.86
   3-Oxooctanoyl-[acyl-carrier protein] + H+ + Nicotinamide adenine dinucleotide phosphate - reduced ⇌ (R)-3-Hydroxyoctanoyl-[acyl-carrier protein] + Nicotinamide adenine dinucleotide phosphate  (cytosol)
   Genes: WP_011645861.1 or WP_011646115.1 or WP_011646958.1 or WP_011647073.1 or WP_011647153.1 or WP_011647759.1

10. 3-hydroxyacyl-[acyl-carrier-protein] dehydratase (n-C8:0), EC 4.2.1.59
   (R)-3-Hydroxyoctanoyl-[acyl-carrier protein] → H2O + Trans-Oct-2-enoyl-[acyl-carrier protein]  (cytosol)
   Genes: WP_011648403.1

11. Enoyl-[acyl-carrier-protein] reductase (NADH) (n-C8:0), EC 2.3.1.-
   H+ + Nicotinamide adenine dinucleotide - reduced + Trans-Oct-2-enoyl-[acyl-carrier protein] → Nicotinamide adenine dinucleotide + Octanoyl-ACP (n-C8:0ACP)  (cytosol)
   Genes: WP_011648255.1 or WP_011648404.1

12. 3-oxoacyl-[acyl-carrier-protein] synthase (n-C10:0), EC 2.3.1.86
   H+ + Malonyl-[acyl-carrier protein] + Octanoyl-ACP (n-C8:0ACP) → 3-Oxodecanoyl-[acyl-carrier protein] + Acyl carrier protein + CO2  (cytosol)
   Genes: WP_011646181.1 or WP_011647151.1 or WP_011647373.1

13. 3-oxoacyl-[acyl-carrier-protein] reductase (n-C10:0), EC 2.3.1.86
   3-Oxodecanoyl-[acyl-carrier protein] + H+ + Nicotinamide adenine dinucleotide phosphate - reduced ⇌ (R)-3-Hydroxydecanoyl-[acyl-carrier protein] + Nicotinamide adenine dinucleotide phosphate  (cytosol)
   Genes: WP_011645861.1 or WP_011646115.1 or WP_011646958.1 or WP_011647073.1 or WP_011647153.1 or WP_011647759.1

14. 3-hydroxyacyl-[acyl-carrier-protein] dehydratase (n-C10:0), EC 4.2.1.59
   (R)-3-Hydroxydecanoyl-[acyl-carrier protein] → H2O + Trans-Dec-2-enoyl-[acyl-carrier protein]  (cytosol)
   Genes: WP_011648403.1

15. Enoyl-[acyl-carrier-protein] reductase (NADH) (n-C10:0), EC 2.3.1.-
   H+ + Nicotinamide adenine dinucleotide - reduced + Trans-Dec-2-enoyl-[acyl-carrier protein] → Decanoyl-ACP (n-C10:0ACP) + Nicotinamide adenine dinucleotide  (cytosol)
   Genes: WP_011648255.1 or WP_011648404.1

16. 3-oxoacyl-[acyl-carrier-protein] synthase (n-C12:0), EC 2.3.1.86
   Decanoyl-ACP (n-C10:0ACP) + H+ + Malonyl-[acyl-carrier protein] → 3-Oxododecanoyl-[acyl-carrier protein] + Acyl carrier protein + CO2  (cytosol)
   Genes: WP_011646181.1 or WP_011647151.1 or WP_011647373.1

17. 3-oxoacyl-[acyl-carrier-protein] reductase (n-C12:0), EC 2.3.1.86
   3-Oxododecanoyl-[acyl-carrier protein] + H+ + Nicotinamide adenine dinucleotide phosphate - reduced ⇌ (R)-3-Hydroxydodecanoyl-[acyl-carrier protein] + Nicotinamide adenine dinucleotide phosphate  (cytosol)
   Genes: WP_011645861.1 or WP_011646115.1 or WP_011646958.1 or WP_011647073.1 or WP_011647153.1 or WP_011647759.1

18. 3-hydroxyacyl-[acyl-carrier-protein] dehydratase (n-C12:0), EC 4.2.1.59
   (R)-3-Hydroxydodecanoyl-[acyl-carrier protein] → H2O + Trans-Dodec-2-enoyl-[acyl-carrier protein]  (cytosol)
   Genes: WP_011648403.1

19. Enoyl-[acyl-carrier-protein] reductase (NADH) (n-C12:0), EC 2.3.1.-
   H+ + Nicotinamide adenine dinucleotide - reduced + Trans-Dodec-2-enoyl-[acyl-carrier protein] → Dodecanoyl-ACP (n-C12:0ACP) + Nicotinamide adenine dinucleotide  (cytosol)
   Genes: WP_011648255.1 or WP_011648404.1

20. 3-oxoacyl-[acyl-carrier-protein] synthase (n-C14:0), EC 2.3.1.86
   Dodecanoyl-ACP (n-C12:0ACP) + H+ + Malonyl-[acyl-carrier protein] → 3-Oxotetradecanoyl-[acyl-carrier protein] + Acyl carrier protein + CO2  (cytosol)
   Genes: WP_011646181.1 or WP_011647151.1 or WP_011647373.1

21. 3-oxoacyl-[acyl-carrier-protein] reductase (n-C14:0), EC 2.3.1.86
   3-Oxotetradecanoyl-[acyl-carrier protein] + H+ + Nicotinamide adenine dinucleotide phosphate - reduced ⇌ (R)-3-Hydroxytetradecanoyl-[acyl-carrier protein] + Nicotinamide adenine dinucleotide phosphate  (cytosol)
   Genes: WP_011645861.1 or WP_011646115.1 or WP_011646958.1 or WP_011647073.1 or WP_011647153.1 or WP_011647759.1

22. 3-hydroxyacyl-[acyl-carrier-protein] dehydratase (n-C14:0), EC 4.2.1.59
   (R)-3-Hydroxytetradecanoyl-[acyl-carrier protein] → H2O + Trans-Tetradec-2-enoyl-[acyl-carrier protein]  (cytosol)
   Genes: WP_011648403.1

23. Enoyl-[acyl-carrier-protein] reductase (NADH) (n-C14:0), EC 2.3.1.-
   H+ + Nicotinamide adenine dinucleotide - reduced + Trans-Tetradec-2-enoyl-[acyl-carrier protein] → Myristoyl-ACP (n-C14:0ACP) + Nicotinamide adenine dinucleotide  (cytosol)
   Genes: WP_011648255.1 or WP_011648404.1

24. 3-oxoacyl-[acyl-carrier-protein] synthase (n-C16:0), EC 2.3.1.86
   H+ + Malonyl-[acyl-carrier protein] + Myristoyl-ACP (n-C14:0ACP) → 3-Oxohexadecanoyl-[acyl-carrier protein] + Acyl carrier protein + CO2  (cytosol)
   Genes: WP_011646181.1 or WP_011647151.1 or WP_011647373.1

25. 3-oxoacyl-[acyl-carrier-protein] reductase (n-C16:0), EC 2.3.1.86
   3-Oxohexadecanoyl-[acyl-carrier protein] + H+ + Nicotinamide adenine dinucleotide phosphate - reduced ⇌ R-3-hydroxypalmitoyl-[acyl-carrier protein] + Nicotinamide adenine dinucleotide phosphate  (cytosol)
   Genes: WP_011645861.1 or WP_011646115.1 or WP_011646958.1 or WP_011647073.1 or WP_011647153.1 or WP_011647759.1

26. 3-hydroxyacyl-[acyl-carrier-protein] dehydratase (n-C16:0), EC 4.2.1.59
   R-3-hydroxypalmitoyl-[acyl-carrier protein] → H2O + Trans-Hexadec-2-enoyl-[acyl-carrier protein]  (cytosol)
   Genes: WP_011648403.1

27. Enoyl-[acyl-carrier-protein] reductase (NADH) (n-C16:0), EC 1.3.1.9
   H+ + Nicotinamide adenine dinucleotide - reduced + Trans-Hexadec-2-enoyl-[acyl-carrier protein] → Nicotinamide adenine dinucleotide + Palmitoyl-ACP (n-C16:0ACP)  (cytosol)
   Genes: WP_011648255.1 or WP_011648404.1

28. 3-oxoacyl-[acyl-carrier-protein] synthase (n-C18:0), EC 2.3.1.41
   H+ + Malonyl-[acyl-carrier protein] + Palmitoyl-ACP (n-C16:0ACP) → 3-Oxooctadecanoyl-[acyl-carrier protein] + Acyl carrier protein + CO2  (cytosol)
   Genes: WP_011646181.1 or WP_011647151.1 or WP_011647373.1

29. 3-oxoacyl-[acyl-carrier-protein] reductase (n-C18:0), EC 1.1.1.100
   3-Oxooctadecanoyl-[acyl-carrier protein] + H+ + Nicotinamide adenine dinucleotide phosphate - reduced ⇌ (R)-3-Hydroxyoctadecanoyl-[acyl-carrier protein] + Nicotinamide adenine dinucleotide phosphate  (cytosol)
   Genes: WP_011645861.1 or WP_011646115.1 or WP_011646958.1 or WP_011647073.1 or WP_011647153.1 or WP_011647759.1

30. 3-hydroxyacyl-[acyl-carrier-protein] dehydratase (n-C18:0), EC 4.2.1.61
   (R)-3-Hydroxyoctadecanoyl-[acyl-carrier protein] → H2O + Trans-octadec-2-enoyl-[acyl-carrier protein]  (cytosol)
   Genes: WP_011648403.1

31. Enoyl-[acyl-carrier-protein] reductase (NADH) (n-C18:0), EC 1.3.1.9
   H+ + Nicotinamide adenine dinucleotide - reduced + Trans-octadec-2-enoyl-[acyl-carrier protein] → Nicotinamide adenine dinucleotide + Octadecanoyl-ACP (n-C18:0ACP)  (cytosol)
   Genes: WP_011648255.1 or WP_011648404.1

32. Enoyl-[acyl-carrier-protein] reductase (NADPH) (n-C18:0), EC 1.3.1.10
   H+ + Nicotinamide adenine dinucleotide phosphate - reduced + Trans-octadec-2-enoyl-[acyl-carrier protein] → Nicotinamide adenine dinucleotide phosphate + Octadecanoyl-ACP (n-C18:0ACP)  (cytosol)
   Genes: WP_011648404.1

33. Acyl-[acyl-carrier-protein] synthetase (n-C14:0), EC 6.2.1.20
   Acyl carrier protein + ATP + Tetradecanoate (n-C14:0) → AMP + Myristoyl-ACP (n-C14:0ACP) + Diphosphate  (cytosol)
   Genes: WP_011647020.1 or (WP_011647020.1 and WP_011647152.1)

34. Acyl-[acyl-carrier-protein] synthetase  (n-C14:1), EC 6.2.1.20
   Acyl carrier protein + ATP + Tetradecenoate (n-C14:1) → AMP + Diphosphate + Cis-tetradec-7-enoyl-[acyl-carrier protein] (n-C14:1)  (cytosol)
   Genes: WP_011647020.1 or (WP_011647020.1 and WP_011647152.1)

35. 3-oxoacyl-[acyl-carrier-protein] synthase (n-C16:1), EC 2.3.1.41
   H+ + Malonyl-[acyl-carrier protein] + Cis-tetradec-7-enoyl-[acyl-carrier protein] (n-C14:1) → 3-oxo-cis-palm-9-eoyl-[acyl-carrier protein] + Acyl carrier protein + CO2  (cytosol)
   Genes: WP_011646181.1 or WP_011647151.1 or WP_011647373.1

36. 3-oxoacyl-[acyl-carrier-protein] reductase (n-C16:1), EC 1.1.1.100
   3-oxo-cis-palm-9-eoyl-[acyl-carrier protein] + H+ + Nicotinamide adenine dinucleotide phosphate - reduced → (R)-3-hydroxy-cis-palm-9-eoyl-[acyl-carrier protein] + Nicotinamide adenine dinucleotide phosphate  (cytosol)
   Genes: WP_011645861.1 or WP_011646115.1 or WP_011646958.1 or WP_011647073.1 or WP_011647153.1 or WP_011647759.1

37. 3-hydroxyacyl-[acyl-carrier-protein] dehydratase (n-C16:1), EC 4.2.1.61
   (R)-3-hydroxy-cis-palm-9-eoyl-[acyl-carrier protein] → H2O + Trans-3-cis-9-palmitoleoyl-[acyl-carrier protein]  (cytosol)
   Genes: WP_011648403.1

38. Enoyl-[acyl-carrier-protein] reductase (NADH) (n-C16:1), EC 1.3.1.9
   H+ + Nicotinamide adenine dinucleotide - reduced + Trans-3-cis-9-palmitoleoyl-[acyl-carrier protein] → Cis-hexadec-9-enoyl-[acyl-carrier protein] (n-C16:1) + Nicotinamide adenine dinucleotide  (cytosol)
   Genes: WP_011648255.1 or WP_011648404.1

39. 3-oxoacyl-[acyl-carrier-protein] synthase (n-C18:1), EC 2.3.1.179
   H+ + Cis-hexadec-9-enoyl-[acyl-carrier protein] (n-C16:1) + Malonyl-[acyl-carrier protein] → 3-oxo-cis-vacc-11-enoyl-[acyl-carrier protein] + Acyl carrier protein + CO2  (cytosol)
   Genes: WP_011646181.1 or WP_011647151.1 or WP_011647373.1

40. 3-oxoacyl-[acyl-carrier-protein] reductase (n-C18:1), EC 1.1.1.100
   3-oxo-cis-vacc-11-enoyl-[acyl-carrier protein] + H+ + Nicotinamide adenine dinucleotide phosphate - reduced → (R)-3-hydroxy-cis-vacc-11-enoyl-[acyl-carrier protein] + Nicotinamide adenine dinucleotide phosphate  (cytosol)
   Genes: WP_011645861.1 or WP_011646115.1 or WP_011646958.1 or WP_011647073.1 or WP_011647153.1 or WP_011647759.1

41. 3-hydroxyacyl-[acyl-carrier-protein] dehydratase (n-C18:1), EC 4.2.1.61
   (R)-3-hydroxy-cis-vacc-11-enoyl-[acyl-carrier protein] → H2O + Trans-3-cis-11-vacceoyl-[acyl-carrier protein]  (cytosol)
   Genes: WP_011648403.1

42. Enoyl-[acyl-carrier-protein] reductase (NADH) (n-C18:1), EC 1.3.1.9
   H+ + Nicotinamide adenine dinucleotide - reduced + Trans-3-cis-11-vacceoyl-[acyl-carrier protein] → Nicotinamide adenine dinucleotide + Cis-octadec-11-enoyl-[acyl-carrier protein] (n-C18:1)  (cytosol)
   Genes: WP_011648255.1 or WP_011648404.1

43. Enoyl-[acyl-carrier-protein] reductase (NADPH) (n-C18:1), EC 1.3.1.10
   H+ + Nicotinamide adenine dinucleotide phosphate - reduced + Trans-3-cis-11-vacceoyl-[acyl-carrier protein] → Nicotinamide adenine dinucleotide phosphate + Cis-octadec-11-enoyl-[acyl-carrier protein] (n-C18:1)  (cytosol)
   Genes: WP_011648404.1

44. Acyl-[acyl-carrier-protein] synthetase  (n-C16:0), EC 6.2.1.20
   Acyl carrier protein + ATP + Hexadecanoate (n-C16:0) → AMP + Palmitoyl-ACP (n-C16:0ACP) + Diphosphate  (cytosol)
   Genes: WP_011647020.1 or (WP_011647020.1 and WP_011647152.1)

45. Acyl-[acyl-carrier-protein] synthetase  (n-C16:1)
   Acyl carrier protein + ATP + Hexadecenoate (n-C16:1) → AMP + Cis-hexadec-9-enoyl-[acyl-carrier protein] (n-C16:1) + Diphosphate  (cytosol)
   Genes: WP_011647020.1 or (WP_011647020.1 and WP_011647152.1)

46. Acyl-[acyl-carrier-protein] synthetase  (n-C18:1)
   Acyl carrier protein + ATP + Octadecenoate (n-C18:1) → AMP + Cis-octadec-11-enoyl-[acyl-carrier protein] (n-C18:1) + Diphosphate  (cytosol)
   Genes: WP_011647020.1 or (WP_011647020.1 and WP_011647152.1)

47. Acyl-[acyl-carrier-protein] synthetase  (n-C18:0), EC 6.2.1.20
   Acyl carrier protein + ATP + Octadecanoate (n-C18:0) → AMP + Octadecanoyl-ACP (n-C18:0ACP) + Diphosphate  (cytosol)
   Genes: WP_011647020.1 and WP_011647152.1

48. Acyl-[acyl-carrier-protein] synthetase  (n-C12:0), EC 6.2.1.
   Acyl carrier protein + ATP + Dodecanoate (n-C12:0) → AMP + Dodecanoyl-ACP (n-C12:0ACP) + Diphosphate  (cytosol)
   Genes: WP_011647020.1 and WP_011647152.1

49. Acyl-[acyl-carrier-protein] synthetase  (n-C10:0), EC 6.2.1.20
   Acyl carrier protein + ATP + Decanoate (n-C10:0) → AMP + Decanoyl-ACP (n-C10:0ACP) + Diphosphate  (cytosol)
   Genes: WP_011647020.1 and WP_011647152.1

50. Acyl-[acyl-carrier-protein] synthetase  (n-C8:0), EC 6.2.1.
   Acyl carrier protein + ATP + Octanoate (n-C8:0) → AMP + Octanoyl-ACP (n-C8:0ACP) + Diphosphate  (cytosol)
   Genes: WP_011647020.1 and WP_011647152.1

51. Enoyl-[acyl-carrier-protein] reductase (NADPH) (n-C16:1), EC 1.3.1.10
   H+ + Nicotinamide adenine dinucleotide phosphate - reduced + Trans-3-cis-9-palmitoleoyl-[acyl-carrier protein] → Cis-hexadec-9-enoyl-[acyl-carrier protein] (n-C16:1) + Nicotinamide adenine dinucleotide phosphate  (cytosol)
   Genes: WP_011648404.1

52. Enoyl-[acyl-carrier-protein] reductase (NADPH) (n-C16:0), EC 1.3.1.10
   H+ + Nicotinamide adenine dinucleotide phosphate - reduced + Trans-Hexadec-2-enoyl-[acyl-carrier protein] → Nicotinamide adenine dinucleotide phosphate + Palmitoyl-ACP (n-C16:0ACP)  (cytosol)
   Genes: WP_011648404.1

53. Enoyl-[acyl-carrier-protein] reductase (NADPH) (n-C14:0), EC 2.3.1.86
   H+ + Nicotinamide adenine dinucleotide phosphate - reduced + Trans-Tetradec-2-enoyl-[acyl-carrier protein] → Myristoyl-ACP (n-C14:0ACP) + Nicotinamide adenine dinucleotide phosphate  (cytosol)
   Genes: WP_011648404.1

54. Enoyl-[acyl-carrier-protein] reductase (NADPH) (n-C12:0), EC 2.3.1.86
   H+ + Nicotinamide adenine dinucleotide phosphate - reduced + Trans-Dodec-2-enoyl-[acyl-carrier protein] → Dodecanoyl-ACP (n-C12:0ACP) + Nicotinamide adenine dinucleotide phosphate  (cytosol)
   Genes: WP_011648404.1

55. Enoyl-[acyl-carrier-protein] reductase (NADPH) (n-C10:0), EC 2.3.1.86
   H+ + Nicotinamide adenine dinucleotide phosphate - reduced + Trans-Dec-2-enoyl-[acyl-carrier protein] → Decanoyl-ACP (n-C10:0ACP) + Nicotinamide adenine dinucleotide phosphate  (cytosol)
   Genes: WP_011648404.1

56. Trans-2-decenoyl-ACP isomerase
   Trans-Dec-2-enoyl-[acyl-carrier protein] ⇌ Cis-dec-3-enoyl-[acyl-carrier protein] (n-C10:1)  (cytosol)
   Genes: WP_011648403.1

57. 3-oxoacyl-[acyl-carrier-protein] synthase (n-C12:1), EC 2.3.1.41
   Cis-dec-3-enoyl-[acyl-carrier protein] (n-C10:1) + H+ + Malonyl-[acyl-carrier protein] → 3-oxo-cis-dodec-5-enoyl-[acyl-carrier protein] + Acyl carrier protein + CO2  (cytosol)
   Genes: WP_011646181.1 or WP_011647151.1 or WP_011647373.1

58. 3-oxoacyl-[acyl-carrier-protein] reductase (n-C12:1), EC 1.1.1.100
   3-oxo-cis-dodec-5-enoyl-[acyl-carrier protein] + H+ + Nicotinamide adenine dinucleotide phosphate - reduced → (R)-3-hydroxy-cis-dodec-5-enoyl-[acyl-carrier protein] + Nicotinamide adenine dinucleotide phosphate  (cytosol)
   Genes: WP_011645861.1 or WP_011646115.1 or WP_011646958.1 or WP_011647073.1 or WP_011647153.1 or WP_011647759.1

59. 3-hydroxyacyl-[acyl-carrier-protein] dehydratase (n-C12:1), EC 4.2.1.61
   (R)-3-hydroxy-cis-dodec-5-enoyl-[acyl-carrier protein] → H2O + Trans-3-cis-5-dodecenoyl-[acyl-carrier protein]  (cytosol)
   Genes: WP_011648403.1

60. Enoyl-[acyl-carrier-protein] reductase (NADH) (n-C12:1), EC 1.3.1.9
   H+ + Nicotinamide adenine dinucleotide - reduced + Trans-3-cis-5-dodecenoyl-[acyl-carrier protein] → Cis-dodec-5-enoyl-[acyl-carrier protein] (n-C12:1) + Nicotinamide adenine dinucleotide  (cytosol)
   Genes: WP_011648255.1 or WP_011648404.1

61. 3-oxoacyl-[acyl-carrier-protein] synthase (n-C14:1), EC 2.3.1.41
   Cis-dodec-5-enoyl-[acyl-carrier protein] (n-C12:1) + H+ + Malonyl-[acyl-carrier protein] → 3-oxo-cis-myristol-7-eoyl-[acyl-carrier protein] + Acyl carrier protein + CO2  (cytosol)
   Genes: WP_011646181.1 or WP_011647151.1 or WP_011647373.1

62. 3-oxoacyl-[acyl-carrier-protein] reductase (n-C14:1), EC 1.1.1.100
   3-oxo-cis-myristol-7-eoyl-[acyl-carrier protein] + H+ + Nicotinamide adenine dinucleotide phosphate - reduced → (R)-3-hydroxy-cis-myristol-7-eoyl-[acyl-carrier protein] + Nicotinamide adenine dinucleotide phosphate  (cytosol)
   Genes: WP_011645861.1 or WP_011646115.1 or WP_011646958.1 or WP_011647073.1 or WP_011647153.1 or WP_011647759.1

63. 3-hydroxyacyl-[acyl-carrier-protein] dehydratase (n-C14:1), EC 4.2.1.61
   (R)-3-hydroxy-cis-myristol-7-eoyl-[acyl-carrier protein] → H2O + Trans-3-cis-7-myristoleoyl-[acyl-carrier protein]  (cytosol)
   Genes: WP_011648403.1

64. Enoyl-[acyl-carrier-protein] reductase (NADH) (n-C14:1), EC 1.3.1.9
   H+ + Nicotinamide adenine dinucleotide - reduced + Trans-3-cis-7-myristoleoyl-[acyl-carrier protein] → Nicotinamide adenine dinucleotide + Cis-tetradec-7-enoyl-[acyl-carrier protein] (n-C14:1)  (cytosol)
   Genes: WP_011648255.1 or WP_011648404.1

65. Enoyl-[acyl-carrier-protein] reductase (NADPH) (n-C14:1), EC 1.3.1.10
   H+ + Nicotinamide adenine dinucleotide phosphate - reduced + Trans-3-cis-7-myristoleoyl-[acyl-carrier protein] → Nicotinamide adenine dinucleotide phosphate + Cis-tetradec-7-enoyl-[acyl-carrier protein] (n-C14:1)  (cytosol)
   Genes: WP_011648404.1

66. Enoyl-[acyl-carrier-protein] reductase (NADPH) (n-C12:1), EC 1.3.1.10
   H+ + Nicotinamide adenine dinucleotide phosphate - reduced + Trans-3-cis-5-dodecenoyl-[acyl-carrier protein] → Cis-dodec-5-enoyl-[acyl-carrier protein] (n-C12:1) + Nicotinamide adenine dinucleotide phosphate  (cytosol)
   Genes: WP_011648404.1

67. Enoyl-[acyl-carrier-protein] reductase (NADPH) (n-C8:0), EC 2.3.1.86
   H+ + Nicotinamide adenine dinucleotide phosphate - reduced + Trans-Oct-2-enoyl-[acyl-carrier protein] → Nicotinamide adenine dinucleotide phosphate + Octanoyl-ACP (n-C8:0ACP)  (cytosol)
   Genes: WP_011648404.1

68. Enoyl-[acyl-carrier-protein] reductase (NADPH) (n-C6:0), EC 2.3.1.86
   H+ + Nicotinamide adenine dinucleotide phosphate - reduced + Trans-Hex-2-enoyl-[acyl-carrier protein] → Hexanoyl-ACP (n-C6:0ACP) + Nicotinamide adenine dinucleotide phosphate  (cytosol)
   Genes: WP_011648404.1

69. Enoyl-[acyl-carrier-protein] reductase (NADPH) (n-C4:0), EC 2.3.1.86
   But-2-enoyl-[acyl-carrier protein] + H+ + Nicotinamide adenine dinucleotide phosphate - reduced → Butyryl-ACP (n-C4:0ACP) + Nicotinamide adenine dinucleotide phosphate  (cytosol)
   Genes: WP_011648404.1

70. D-alanine-D-alanine ligase (reversible), EC 6.3.2.4
   2 D-Alanine + ATP ⇌ ADP + D-Alanyl-D-alanine + H+ + Phosphate  (cytosol)
   Genes: WP_011645423.1

71. UDP-N-acetylmuramoyl-L-alanyl-D-glutamyl-meso-2,6-diaminopimeloyl-D-alanyl-D-alanine synthetase, EC 6.3.2.10
   D-Alanyl-D-alanine + ATP + UDP-N-acetylmuramoyl-L-alanyl-D-gamma-glutamyl-meso-2,6-diaminopimelate → ADP + H+ + Phosphate + UDP-N-acetylmuramoyl-L-alanyl-D-glutamyl-meso-2,6-diaminopimeloyl-D-alanyl-D-alanine  (cytosol)
   Genes: WP_011648002.1

72. Phospho-N-acetylmuramoyl-pentapeptide-transferase (meso-2,6-diaminopimelate), EC 2.7.8.13
   Undecaprenyl phosphate + UDP-N-acetylmuramoyl-L-alanyl-D-glutamyl-meso-2,6-diaminopimeloyl-D-alanyl-D-alanine → Undecaprenyl-diphospho-N-acetylmuramoyl-L-alanyl-D-glutamyl-meso-2,6-diaminopimeloyl-D-alanyl-D-alanine + UMP  (cytosol)
   Genes: WP_011648001.1 or WP_041298757.1

73. UDP-N-acetylglucosamine-N-acetylmuramyl-(pentapeptide)pyrophosphoryl-undecaprenol N-acetylglucosamine transferase, EC 2.4.1.227
   UDP-N-acetyl-D-glucosamine + Undecaprenyl-diphospho-N-acetylmuramoyl-L-alanyl-D-glutamyl-meso-2,6-diaminopimeloyl-D-alanyl-D-alanine → H+ + Undecaprenyl-diphospho-N-acetylmuramoyl-(N-acetylglucosamine)-L-ala-D-glu-meso-2,6-diaminopimeloyl-D-ala-D-ala + UDP  (cytosol)
   Genes: WP_011647998.1

74. Ethanolamine ammonia-lyase, EC 4.3.1.7
   Ethanolamine → Acetaldehyde + Ammonium  (cytosol)

75. Fatty-acid-CoA ligase (decanoate transport via vectoral Co-A coupling)
   ATP [cytosol] + Coenzyme A [cytosol] + Decanoate (n-C10:0) [periplasm] + H+ [periplasm] → AMP [cytosol] + Decanoyl-CoA (n-C10:0CoA) [cytosol] + H+ [cytosol] + Diphosphate [cytosol]
   Genes: WP_011645855.1 or WP_011647437.1 or WP_011648395.1 or WP_049755109.1

76. Fatty-acid-CoA thioesterase (decanoate), EC 3.1.2.2
   Decanoyl-CoA (n-C10:0CoA) + H2O → Coenzyme A + Decanoate (n-C10:0) + H+  (cytosol)
   Genes: WP_011647561.1

77. Fatty-acid-CoA ligase (dodecanoate transport via vectoral Co-A coupling)
   ATP [cytosol] + Coenzyme A [cytosol] + Dodecanoate (n-C12:0) [periplasm] + H+ [periplasm] → AMP [cytosol] + Dodecanoyl-CoA (n-C12:0CoA) [cytosol] + H+ [cytosol] + Diphosphate [cytosol]
   Genes: WP_011645855.1 or WP_011647437.1 or WP_011648395.1 or WP_049755109.1

78. Fatty-acid-CoA thioesterase (dodecanoate), EC 3.1.2.2
   Dodecanoyl-CoA (n-C12:0CoA) + H2O → Coenzyme A + Dodecanoate (n-C12:0) + H+  (cytosol)
   Genes: WP_011647561.1

79. Fatty-acid-CoA ligase (tetradecanoate transport via vectoral Co-A coupling)
   ATP [cytosol] + Coenzyme A [cytosol] + H+ [periplasm] + Tetradecanoate (n-C14:0) [periplasm] → AMP [cytosol] + H+ [cytosol] + Diphosphate [cytosol] + Tetradecanoyl-CoA (n-C14:0CoA) [cytosol]
   Genes: WP_011645855.1 or WP_011647437.1 or WP_011648395.1 or WP_049755109.1

80. Fatty-acid-CoA thioesterase (tetradecanoate), EC 3.1.2.2
   H2O + Tetradecanoyl-CoA (n-C14:0CoA) → Coenzyme A + H+ + Tetradecanoate (n-C14:0)  (cytosol)
   Genes: WP_011647561.1

81. Fatty-acid-CoA ligase (tetradecenoate transport via vectoral Co-A coupling)
   ATP [cytosol] + Coenzyme A [cytosol] + H+ [periplasm] + Tetradecenoate (n-C14:1) [periplasm] → AMP [cytosol] + H+ [cytosol] + Diphosphate [cytosol] + Tetradecenoyl-CoA (n-C14:1CoA) [cytosol]
   Genes: WP_011645855.1 or WP_011647437.1 or WP_011648395.1

82. Fatty-acid-CoA thioesterase (tetradecenoate)
   H2O + Tetradecenoyl-CoA (n-C14:1CoA) → Coenzyme A + H+ + Tetradecenoate (n-C14:1)  (cytosol)
   Genes: WP_011647561.1

83. Fatty-acid-CoA ligase (hexadecanoate transport via vectoral Co-A coupling)
   ATP [cytosol] + Coenzyme A [cytosol] + H+ [periplasm] + Hexadecanoate (n-C16:0) [periplasm] → AMP [cytosol] + H+ [cytosol] + Palmitoyl-CoA (n-C16:0CoA) [cytosol] + Diphosphate [cytosol]
   Genes: WP_011645855.1 or WP_011647437.1 or WP_011648395.1 or WP_049755109.1

84. Fatty-acid-CoA thioesterase (hexadecanoate), EC 3.1.2.22
   H2O + Palmitoyl-CoA (n-C16:0CoA) → Coenzyme A + H+ + Hexadecanoate (n-C16:0)  (cytosol)
   Genes: WP_011647561.1

85. Fatty-acid-CoA ligase (hexadecenoate transport via vectoral Co-A coupling)
   ATP [cytosol] + Coenzyme A [cytosol] + H+ [periplasm] + Hexadecenoate (n-C16:1) [periplasm] → AMP [cytosol] + H+ [cytosol] + Hexadecenoyl-CoA (n-C16:1CoA) [cytosol] + Diphosphate [cytosol]
   Genes: WP_011645855.1 or WP_011647437.1 or WP_011648395.1

86. Fatty-acid-CoA thioesterase (hexadecenoate)
   H2O + Hexadecenoyl-CoA (n-C16:1CoA) → Coenzyme A + H+ + Hexadecenoate (n-C16:1)  (cytosol)
   Genes: WP_011647561.1

87. Fatty-acid-CoA ligase (octadecanoate transport via vectoral Co-A coupling)
   ATP [cytosol] + Coenzyme A [cytosol] + H+ [periplasm] + Octadecanoate (n-C18:0) [periplasm] → AMP [cytosol] + H+ [cytosol] + Diphosphate [cytosol] + Stearoyl-CoA (n-C18:0CoA) [cytosol]
   Genes: WP_011645855.1 or WP_011647437.1 or WP_011648395.1

88. Fatty-acid-CoA thioesterase (octadecanoate), EC 3.1.2.2
   H2O + Stearoyl-CoA (n-C18:0CoA) → Coenzyme A + H+ + Octadecanoate (n-C18:0)  (cytosol)
   Genes: WP_011647561.1

89. Fatty-acid-CoA ligase (octadecenoate transport via vectoral Co-A coupling)
   ATP [cytosol] + Coenzyme A [cytosol] + H+ [periplasm] + Octadecenoate (n-C18:1) [periplasm] → AMP [cytosol] + H+ [cytosol] + Octadecenoyl-CoA (n-C18:1CoA) [cytosol] + Diphosphate [cytosol]
   Genes: WP_011645855.1 or WP_011647437.1 or WP_011648395.1

90. Fatty-acid-CoA thioesterase (octadecenoate)
   H2O + Octadecenoyl-CoA (n-C18:1CoA) → Coenzyme A + H+ + Octadecenoate (n-C18:1)  (cytosol)
   Genes: WP_011647561.1

91. Fatty-acid-CoA ligase (hexanoate transport via vectoral Co-A coupling)
   ATP [cytosol] + Coenzyme A [cytosol] + H+ [periplasm] + Hexanoate (n-C6:0) [periplasm] → AMP [cytosol] + H+ [cytosol] + Hexanoyl-CoA (n-C6:0CoA) [cytosol] + Diphosphate [cytosol]
   Genes: WP_011645855.1 or WP_011647437.1 or WP_011648395.1 or WP_049755109.1

92. Fatty-acid-CoA thioesterase (hexanoate)
   H2O + Hexanoyl-CoA (n-C6:0CoA) → Coenzyme A + H+ + Hexanoate (n-C6:0)  (cytosol)
   Genes: WP_011647561.1

93. Fatty-acid-CoA ligase (octanoate transport via vectoral Co-A coupling)
   ATP [cytosol] + Coenzyme A [cytosol] + H+ [periplasm] + Octanoate (n-C8:0) [periplasm] → AMP [cytosol] + H+ [cytosol] + Octanoyl-CoA (n-C8:0CoA) [cytosol] + Diphosphate [cytosol]
   Genes: WP_011645855.1 or WP_011647437.1 or WP_011648395.1 or WP_049755109.1

94. Fatty-acid-CoA thioesterase (octanoate)
   H2O + Octanoyl-CoA (n-C8:0CoA) → Coenzyme A + H+ + Octanoate (n-C8:0)  (cytosol)
   Genes: WP_011647561.1

95. Glucosamine-1-phosphate N-acetyltransferase, EC 2.3.1.157
   Acetyl-CoA + D-Glucosamine 1-phosphate → N-Acetyl-D-glucosamine 1-phosphate + Coenzyme A + H+  (cytosol)
   Genes: WP_011645733.1 or WP_011646589.1

96. UDP-N-acetylglucosamine diphosphorylase, EC 2.7.7.23
   N-Acetyl-D-glucosamine 1-phosphate + H+ + UTP → Diphosphate + UDP-N-acetyl-D-glucosamine  (cytosol)
   Genes: WP_011645733.1 or WP_011646589.1

97. UDP-N-acetylglucosamine 1-carboxyvinyltransferase, EC 2.5.1.7
   Phosphoenolpyruvate + UDP-N-acetyl-D-glucosamine → Phosphate + UDP-N-acetyl-3-O-(1-carboxyvinyl)-D-glucosamine  (cytosol)
   Genes: WP_011646361.1

98. UDP-N-acetylenolpyruvoylglucosamine reductase, EC 1.3.1.98
   H+ + Nicotinamide adenine dinucleotide phosphate - reduced + UDP-N-acetyl-3-O-(1-carboxyvinyl)-D-glucosamine → Nicotinamide adenine dinucleotide phosphate + UDP-N-acetylmuramate  (cytosol)
   Genes: WP_011645427.1

99. UDP-N-acetylmuramoyl-L-alanine synthetase, EC 6.3.2.8
   L-Alanine + ATP + UDP-N-acetylmuramate → ADP + H+ + Phosphate + UDP-N-acetylmuramoyl-L-alanine  (cytosol)
   Genes: WP_011646155.1 or WP_011647996.1

100. UDP-N-acetylmuramoyl-L-alanyl-D-glutamate synthetase, EC 6.3.2.9
   ATP + D-Glutamate + UDP-N-acetylmuramoyl-L-alanine → ADP + H+ + Phosphate + UDP-N-acetylmuramoyl-L-alanyl-D-glutamate  (cytosol)
   Genes: WP_011648000.1

101. UDP-N-acetylmuramoyl-L-alanyl-D-glutamyl-meso-2,6-diaminopimelate synthetase, EC 6.3.2.13
   Meso-2,6-Diaminoheptanedioate + ATP + UDP-N-acetylmuramoyl-L-alanyl-D-glutamate → ADP + H+ + Phosphate + UDP-N-acetylmuramoyl-L-alanyl-D-gamma-glutamyl-meso-2,6-diaminopimelate  (cytosol)
   Genes: WP_011648003.1

102. Alpha-D-glucose cytidylyltransferase, EC 2.7.7.33
   CTP + D-Glucose 1-phosphate + H+ ⇌ Diphosphate + CDP-glucose  (cytosol)

103. CDP glucose 4 6 dehydratase, EC 4.2.1.45
   CDP-glucose → H2O + CDP-4-dehydro-6-deoxy-D-glucose  (cytosol)

104. CDP 4 dehydro 6 deoxyglucose reductase
   H+ + Nicotinamide adenine dinucleotide - reduced + CDP-4-dehydro-6-deoxy-D-glucose → H2O + Nicotinamide adenine dinucleotide + CDP-4-dehydro-3-6-dideoxy-D-glucose  (cytosol)

105. CDP abequose synthase
   H+ + Nicotinamide adenine dinucleotide - reduced + CDP-4-dehydro-3-6-dideoxy-D-glucose → Nicotinamide adenine dinucleotide + CDP-abequose  (cytosol)

106. Abequosyl transferase
   CDP-abequose + Undecaprenyl diphosphate galactose-rhamnose-mannose → CDP + H+ + Undecaprenyl diphosphate galactose-rhamnose-mannose-abequose  (cytosol)

107. O-antigen Acetyl-Transferase
   Acetyl-CoA + Undecaprenyl diphosphate galactose-rhamnose-mannose-abequose → Coenzyme A + Undecaprenyl diphosphate galactose-rhamnose-mannose-abequose-acetyl  (cytosol)

108. Glucose-1-phosphate thymidylyltransferase, EC 2.7.7.24
   DTTP + D-Glucose 1-phosphate + H+ → DTDPglucose + Diphosphate  (cytosol)
   Genes: WP_011645817.1 or WP_011646589.1

109. DTDPglucose 4,6-dehydratase, EC 4.2.1.46
   DTDPglucose → DTDP-4-dehydro-6-deoxy-D-glucose + H2O  (cytosol)
   Genes: WP_011645824.1 or WP_011646044.1 or WP_011647374.1 or WP_035590300.1

110. DTDP-4-dehydrorhamnose 3,5-epimerase, EC 5.1.3.13
   DTDP-4-dehydro-6-deoxy-D-glucose → DTDP-4-dehydro-6-deoxy-L-mannose  (cytosol)
   Genes: WP_035590108.1

111. DTDP-4-dehydrorhamnose reductase, EC 1.1.1.133
   DTDP-4-dehydro-6-deoxy-L-mannose + H+ + Nicotinamide adenine dinucleotide phosphate - reduced → DTDP-L-rhamnose + Nicotinamide adenine dinucleotide phosphate  (cytosol)
   Genes: WP_011645808.1

112. Rhamnosyl transferase
   DTDP-L-rhamnose + Undecaprenyl diphosphate galactose → DTDP + H+ + Undecaprenyl diphosphate galactose-rhamnose  (cytosol)

113. Mannosyl transferase
   GDP-D-mannose + Undecaprenyl diphosphate galactose-rhamnose → GDP + H+ + Undecaprenyl diphosphate galactose-rhamnose-mannose  (cytosol)

114. UTP-glucose-1-phosphate uridylyltransferase (irreversible), EC 2.7.7.9
   D-Glucose 1-phosphate + H+ + UTP → Diphosphate + UDPglucose  (cytosol)
   Genes: WP_011646166.1 or WP_011646589.1

115. UDPglucose 6-dehydrogenase, EC 1.1.1.22
   H2O + 2 Nicotinamide adenine dinucleotide + UDPglucose → 3 H+ + 2 Nicotinamide adenine dinucleotide - reduced + UDP-D-glucuronate  (cytosol)
   Genes: WP_011648205.1

116. Glutamine-fructose-6-phosphate transaminase, EC 2.6.1.16
   D-Fructose 6-phosphate + L-Glutamine → D-Glucosamine 6-phosphate + L-Glutamate  (cytosol)
   Genes: WP_011645806.1

117. Phosphoglucosamine mutase, EC 5.4.2.10
   D-Glucosamine 1-phosphate ⇌ D-Glucosamine 6-phosphate  (cytosol)
   Genes: WP_011645202.1

118. Glutamate racemase, EC 5.1.1.3
   D-Glutamate ⇌ L-Glutamate  (cytosol)
   Genes: WP_011647966.1

119. Murein D,D-carboxypeptidase (murein5px4p) (periplasm), EC 3.4.16.4
   H2O + Two disacharide linked murein units, pentapeptide crosslinked tetrapeptide (A2pm->D-ala) (middle of chain) → D-Alanine + Two disacharide linked murein units, tetrapeptide corsslinked tetrapeptide (A2pm->D-ala) (middle of chain)  (extracellular space)
   Genes: WP_011646818.1

120. Murein D,D-carboxypeptidase (murein5px4px4p) (periplasm), EC 3.4.16.4
   H2O + Three disacharide linked murein units (pentapeptide crosslinked tetrapeptide (A2pm->D-ala) tetrapeptide corsslinked tetrapeptide (A2pm->D-ala)) (middle of chain) → D-Alanine + Three disacharide linked murein units (tetrapeptide crosslinked tetrapeptide (A2pm->D-ala) & tetrapeptide corsslinked tetrapeptide (A2pm->D-ala)) (middle of chain)  (extracellular space)
   Genes: WP_011646818.1

121. Murein D,D-carboxypeptidase (murein5p5p) (periplasm), EC 3.4.16.4
   H2O + Two linked disacharide pentapeptide murein units (uncrosslinked, middle of chain) → D-Alanine + Two linked disacharide pentapeptide and tetrapeptide murein units (uncrosslinked, middle of chain)  (extracellular space)
   Genes: WP_011646818.1

122. Murein D,D-carboxypeptidase (murein5p4p) (periplasm), EC 3.4.16.4
   H2O + Two linked disacharide pentapeptide and tetrapeptide murein units (uncrosslinked, middle of chain) → D-Alanine + Two linked disacharide tetrapeptide murein units (uncrosslinked, middle of chain)  (extracellular space)
   Genes: WP_011646818.1

123. Murein D,D-carboxypeptidase (murein5p3p) (periplasm), EC 3.4.16.4
   H2O + Two linked disacharide pentapeptide and tripeptide murein units (uncrosslinked, middle of chain) → D-Alanine + Two linked disacharide tetrapeptide and tripeptide murein units (uncrosslinked, middle of chain)  (extracellular space)
   Genes: WP_011646818.1

124. Myo-inositol 1-phosphatase, EC 3.1.3.25
   H2O + 1D-myo-Inositol 1-phosphate → Myo-Inositol + Phosphate  (cytosol)
   Genes: WP_011645258.1 or WP_011648158.1

125. Undecaprenyl-diphosphatase
   H2O + Undecaprenyl diphosphate → H+ + Phosphate + Undecaprenyl phosphate  (cytosol)
   Genes: WP_011645125.1

126. Undecaprenol-phosphate galactosephosphotransferase
   2 H+ + Undecaprenyl phosphate + UDPgalactose → UMP + Undecaprenyl diphosphate galactose  (cytosol)

127. Undecaprenyl-diphosphatase (periplasm)
   H2O + Undecaprenyl diphosphate → H+ + Phosphate + Undecaprenyl phosphate  (extracellular space)
   Genes: WP_011645125.1

128. GDP-mannose phyrophosphatase, EC 3.6.1.21
   GDP-D-mannose + H2O → GMP + 2 H+ + D-Mannose 1-phosphate  (cytosol)

129. Mannose-1-phosphate guanylyltransferase (GDP), EC 2.7.7.22
   GDP + H+ + D-Mannose 1-phosphate → GDP-D-mannose + Phosphate  (cytosol)
   Genes: WP_011645803.1 or WP_011646589.1

Genes: WP_011648403.1, WP_011645861.1, WP_011646115.1, WP_011646958.1, WP_011647073.1, WP_011647153.1, WP_011647759.1, WP_011646181.1, WP_011647151.1, WP_011647373.1, WP_011647020.1, WP_011647152.1, WP_011645423.1, WP_011648255.1, WP_011648404.1, WP_011647561.1, WP_011645855.1, WP_011647437.1, WP_011648395.1, WP_049755109.1, WP_011645733.1, WP_011646589.1, WP_011645817.1, WP_011646166.1, WP_011645806.1, WP_011647966.1, WP_011645803.1, WP_011646818.1, WP_011645258.1, WP_011648158.1, WP_011648001.1, WP_041298757.1, WP_011645202.1, WP_035590108.1, WP_011645808.1, WP_011645824.1, WP_011646044.1, WP_011647374.1, WP_035590300.1, WP_011648003.1, WP_011646361.1, WP_011647998.1, WP_011648000.1, WP_011646155.1, WP_011647996.1, WP_011645427.1, WP_011645125.1, WP_011648205.1, WP_011648002.1

Subsystem: Cell Envelope Biosynthesis